# Carbohydrate metabolism > starch metabolism > degradation > phosphorylation > dikinase regulator (ESV1)

Organism: Zostera marina
Source: MapMan bin assignment (PLAZA 5.0)

Genes assigned to this bin (1):
- Zosma05g31930

Identifier: 3.2.3.1.3
Parent bin: Carbohydrate metabolism > starch metabolism > degradation > phosphorylation
